Na+-translocating NADH dehydrogenase in Segatella copri DSM 18205

Genome GCF_020735445.1 (Bacteroidota); 6 of 7 orthologous groups present.

- NqrA, Na+-transporting NADH:ubiquinone oxidoreductase, subunit NqrA (COG1726; EC 7.2.1.1): LK433_RS08690 (WP_006848992.1, 451 aa)
- NqrB, Na+-transporting NADH:ubiquinone oxidoreductase, subunit NqrB (COG1805; EC 7.2.1.1): LK433_RS08695 (WP_040553690.1, 385 aa)
- NqrC, Na+-transporting NADH:ubiquinone oxidoreductase, subunit NqrC (COG2869; EC 7.2.1.1): LK433_RS08700 (WP_006848994.1, 200 aa)
- NqrD, Na+-transporting NADH:ubiquinone oxidoreductase, subunit NqrD (COG1347; EC 7.2.1.1): LK433_RS08705 (WP_006848995.1, 208 aa)
- NqrE, Na+-transporting NADH:ubiquinone oxidoreductase, subunit NqrE (COG2209; EC 7.2.1.1): LK433_RS08710 (WP_006848996.1, 207 aa)
- NqrF, Na+-transporting NADH:ubiquinone oxidoreductase, subunit NqrF (COG2871; EC 7.2.1.1): LK433_RS08715 (WP_006848997.1, 424 aa)
Not found in this genome: NqrM (COG2991)
